Terpenoid backbone biosynthesis - Frigidibacter mobilis
KEGG pathway daa00900
Organism: Frigidibacter mobilis (Prokaryotes > Bacteria > Alphaproteobacteria > Frigidibacter)
Derived from the reference map by orthology, which does not show that the pathway is active here.
Class: Metabolism > Metabolism of terpenoids and polyketides

Terpenoids, also known as isoprenoids, are a large class of natural products consisting of isoprene (C5) units. There are two biosynthetic pathways, the mevalonate pathway and the non-mevalonate pathway or the MEP/DOXP pathway, for the terpenoid building blocks: isopentenyl diphosphate (IPP) and dimethylallyl diphosphate (DMAPP). The action of prenyltransferases then generates higher-order building blocks: geranyl diphosphate (GPP), farsenyl diphosphate (FPP), and geranylgeranyl diphosphate (GGPP), which are the precursors of monoterpenoids (C10), sesquiterpenoids (C15), and diterpenoids (C20), respectively. Condensation of these building blocks gives rise to the precursors of sterols (C30) and carotenoids (C40). The MEP/DOXP pathway is absent in higher animals and fungi, but in green plants the MEP/DOXP and mevalonate pathways co-exist in separate cellular compartments. The MEP/DOXP pathway, operating in the plastids, is responsible for the formation of essential oil monoterpenes and linalyl acetate, some sesquiterpenes, diterpenes, and carotenoids and phytol. The mevalonate pathway, operating in the cytosol, gives rise to triterpenes, sterols, and most sesquiterpenes.

## C5 isoprenoid biosynthesis, non-mevalonate pathway (module M00096, complete in this genome)
1) D-Glyceraldehyde 3-phosphate + Pyruvate <=> 1-Deoxy-D-xylulose 5-phosphate. Pyruvate + D-Glyceraldehyde 3-phosphate <=> 1-Deoxy-D-xylulose 5-phosphate + CO2 (R05636, EC 2.2.1.7). Catalysed by 1-deoxy-D-xylulose-5-phosphate synthase: AKL17_4266.
2) 1-Deoxy-D-xylulose 5-phosphate => 2-C-Methyl-D-erythritol 4-phosphate. 2-C-Methyl-D-erythritol 4-phosphate + NADP+ <=> 1-Deoxy-D-xylulose 5-phosphate + NADPH + H+ (R05688, EC 1.1.1.267). Catalysed by 1-deoxy-D-xylulose-5-phosphate reductoisomerase: AKL17_1934.
3) 2-C-Methyl-D-erythritol 4-phosphate => 4-(Cytidine 5'-diphospho)-2-C-methyl-D-erythritol. 2-C-Methyl-D-erythritol 4-phosphate + CTP <=> 4-(Cytidine 5'-diphospho)-2-C-methyl-D-erythritol + Diphosphate (R05633, EC 2.7.7.60). Catalysed by 2-C-methyl-D-erythritol 4-phosphate cytidylyltransferase / 2-C-methyl-D-erythritol 2,4-cyclodiphosphate synthase: AKL17_2093.
4) 4-(Cytidine 5'-diphospho)-2-C-methyl-D-erythritol => 2-Phospho-4-(cytidine 5'-diphospho)-2-C-methyl-D-erythritol. 4-(Cytidine 5'-diphospho)-2-C-methyl-D-erythritol + ATP <=> 2-Phospho-4-(cytidine 5'-diphospho)-2-C-methyl-D-erythritol + ADP (R05634, EC 2.7.1.148). Catalysed by 4-diphosphocytidyl-2-C-methyl-D-erythritol kinase: AKL17_0154.
5) 2-Phospho-4-(cytidine 5'-diphospho)-2-C-methyl-D-erythritol => 2-C-Methyl-D-erythritol 2,4-cyclodiphosphate. 2-Phospho-4-(cytidine 5'-diphospho)-2-C-methyl-D-erythritol <=> 2-C-Methyl-D-erythritol 2,4-cyclodiphosphate + CMP (R05637, EC 4.6.1.12). Catalysed by 2-C-methyl-D-erythritol 4-phosphate cytidylyltransferase / 2-C-methyl-D-erythritol 2,4-cyclodiphosphate synthase: AKL17_2093.
6) 2-C-Methyl-D-erythritol 2,4-cyclodiphosphate => 1-Hydroxy-2-methyl-2-butenyl 4-diphosphate. 2-C-Methyl-D-erythritol 2,4-cyclodiphosphate + 2 Reduced ferredoxin <=> 1-Hydroxy-2-methyl-2-butenyl 4-diphosphate + H2O + 2 Oxidized ferredoxin (R08689, EC 1.17.7.1). Catalysed by (E)-4-hydroxy-3-methylbut-2-enyl-diphosphate synthase: AKL17_2027. Alternatively: 1-Hydroxy-2-methyl-2-butenyl 4-diphosphate + H2O + Oxidized flavodoxin <=> 2-C-Methyl-D-erythritol 2,4-cyclodiphosphate + Reduced flavodoxin (R10859, EC 1.17.7.3). Catalysed by (E)-4-hydroxy-3-methylbut-2-enyl-diphosphate synthase: AKL17_2027.
7) 1-Hydroxy-2-methyl-2-butenyl 4-diphosphate => Isopentenyl diphosphate. 1-Hydroxy-2-methyl-2-butenyl 4-diphosphate + 2 Reduced ferredoxin + 2 H+ <=> Isopentenyl diphosphate + 2 Oxidized ferredoxin + H2O (R05884, EC 1.17.7.4). Catalysed by 4-hydroxy-3-methylbut-2-en-1-yl diphosphate reductase: AKL17_0370.
8) Isopentenyl diphosphate <=> Dimethylallyl diphosphate (R01123, EC 5.3.3.2). Catalysed by isopentenyl-diphosphate Delta-isomerase: AKL17_4517.

## C10-C20 isoprenoid biosynthesis, bacteria (module M00364, complete in this genome)
1) Dimethylallyl diphosphate + Isopentenyl diphosphate => Geranyl diphosphate. Dimethylallyl diphosphate + Isopentenyl diphosphate <=> Diphosphate + Geranyl diphosphate (R01658, EC 2.5.1.1). Catalysed by farnesyl diphosphate synthase: AKL17_4267.
2) Geranyl diphosphate + Isopentenyl diphosphate => trans,trans-Farnesyl diphosphate. Geranyl diphosphate + Isopentenyl diphosphate <=> Diphosphate + trans,trans-Farnesyl diphosphate (R02003, EC 2.5.1.10). Catalysed by farnesyl diphosphate synthase: AKL17_4267.
3) trans,trans-Farnesyl diphosphate + Isopentenyl diphosphate => Geranylgeranyl diphosphate. Reaction R02061. No gene is listed for this step.

## Further reactions
- Acetyl-CoA <=> Acetoacetyl-CoA. 2 Acetyl-CoA <=> CoA + Acetoacetyl-CoA (R00238, EC 2.3.1.9). Catalysed by acetyl-CoA C-acetyltransferase: AKL17_3427, AKL17_3p0178, AKL17_3096, AKL17_4662, AKL17_0126, AKL17_0161.
- 1-Hydroxy-2-methyl-2-butenyl 4-diphosphate => Dimethylallyl diphosphate. Dimethylallyl diphosphate + 2 Oxidized ferredoxin + H2O <=> 1-Hydroxy-2-methyl-2-butenyl 4-diphosphate + 2 Reduced ferredoxin + 2 H+ (R08210, EC 1.17.7.4). Catalysed by 4-hydroxy-3-methylbut-2-en-1-yl diphosphate reductase: AKL17_0370.
- trans,trans-Farnesyl diphosphate => di-trans,poly-cis-Undecaprenyl diphosphate. trans,trans-Farnesyl diphosphate + 8 Isopentenyl diphosphate <=> di-trans,poly-cis-Undecaprenyl diphosphate + 8 Diphosphate (R06447, EC 2.5.1.31). Catalysed by undecaprenyl diphosphate synthase: AKL17_1936.
- trans,trans-Farnesyl diphosphate => all-trans-Octaprenyl diphosphate. trans,trans-Farnesyl diphosphate + 5 Isopentenyl diphosphate <=> all-trans-Octaprenyl diphosphate + 5 Diphosphate (R09248, EC 2.5.1.90). Catalysed by octaprenyl-diphosphate synthase: AKL17_0155.

## Modules complete in this genome
- C10-C20 isoprenoid biosynthesis, bacteria (M00364)
- C5 isoprenoid biosynthesis, non-mevalonate pathway (M00096)
